Anaplerotic Reactions in Sulfitobacter marinus DSM 23422
Subsystem of EMBL GEMs Sulfitobacter marinus DSM 23422, a genome-scale metabolic model of Sulfitobacter marinus DSM 23422. It holds 5 reactions and 7 genes.
The model file names no subsystems; reactions are grouped by the subsystem or pathway that their identifiers have in BiGG, VMH, KEGG or MetaCyc, so a group may be only a fragment of its pathway.

1. Malate synthase (MALS), EC 2.3.3.9
   Acetyl-CoA + Glyoxylate + H2O => CoA + H+ + L-Malate  (cytosol)
   Genes: WP_093915917.1

2. Malic enzyme (NADP) (ME2), EC 1.1.1.40
   L-Malate + NADP+ => CO2 + NADPH + Pyruvate  (cytosol)
   Genes: WP_093915589.1 or WP_093916294.1

3. Inorganic diphosphatase (PPA), EC 3.6.1.1
   H2O + Diphosphate => H+ + 2 Phosphate  (cytosol)
   Genes: WP_093915336.1 or WP_093915552.1 or WP_093915992.1

4. Inorganic triphosphatase (PPA2), EC 3.6.1.25
   H2O + Inorganic triphosphate => H+ + Phosphate + Diphosphate  (cytosol)
   Genes: WP_093915336.1 or WP_093915992.1

5. Phosphoenolpyruvate carboxykinase (PPCK), EC 4.1.1.49
   ATP + Oxaloacetate => ADP + CO2 + Phosphoenolpyruvate  (cytosol)
   Genes: WP_093917599.1

Genes: WP_093915917.1, WP_093915589.1, WP_093916294.1, WP_093915336.1, WP_093915552.1, WP_093915992.1, WP_093917599.1